Organism: Probosciger aterrimus. Proteins placed by automatic annotation (unreviewed entries).

Other members. Genes: Cyp7a1 (PROATE_R06715, A0A7K5FB41)

Pathway: bile acid biosynthesis (lipid metabolism) in Probosciger aterrimus.
